Organism: Equus caballus

Ligands in cell-cell communication lists:
- ECM1: listed by ConnectomeDB2025; inferred from the human pair; PMID 29059156
- FLRT2: listed by ConnectomeDB2025; inferred from the human pair; PMID 38587072
- IGF1 (Insulin-like growth factor 1 (Fragment)): listed by ConnectomeDB2025; inferred from the human pair; PMID 22351760
- IGF2 (Insulin-like growth factor 2): listed by ConnectomeDB2025; inferred from the human pair; PMID 28873464
- LAMA1: listed by ConnectomeDB2025; inferred from the human pair; PMID 7699012, 7721947
- LAMA2: listed by ConnectomeDB2025; inferred from the human pair; PMID 7721947
- LAMA3: listed by ConnectomeDB2025; inferred from the human pair; PMID 16413178, 16571677
- LAMA5: listed by ConnectomeDB2025; inferred from the human pair; PMID 16413178
- LAMB1: listed by ConnectomeDB2025; inferred from the human pair; PMID 16413178, 7699012, 7721947
- LAMB2: listed by ConnectomeDB2025; inferred from the human pair; PMID 16413178, 7721947
- LAMB3: listed by ConnectomeDB2025; inferred from the human pair; PMID 16413178
- LAMC1: listed by ConnectomeDB2025; inferred from the human pair; PMID 7699012
- LAMC2 (Laminin subunit gamma-2): listed by ConnectomeDB2025; inferred from the human pair; PMID 16413178
- LGALS3: listed by ConnectomeDB2025; inferred from the human pair; PMID 29549127
- NRG1: listed by ConnectomeDB2025; inferred from the human pair; PMID 20682778

Receptor: ITGB4